2759694.3 (emmamglass/bacterialvaginosis_interactions): Selenocompound metabolism
Organism: Gardnerella massiliensis
4 reactions and 12 genes.
The model file names no subsystems; reactions are grouped by the subsystem or pathway that their identifiers have in BiGG, VMH, KEGG or MetaCyc, so a group may be only a fragment of its pathway.
Identifiers like gva:HMPREF0424_0054 are KEGG genes, often of other species, which seem to stand in for this genome's matching genes.

reaction | equation | compartment | EC | gene rule | PMID
rxn32752_c: Hydrogen selenide:NADP+ oxidoreductase | Selenite + 3 NADPH + 4 H+ <-> 3 H2O + 3 NADP + Selenide | cytosol | 1.8.1.-, 1.8.1.9 | gva:HMPREF0424_0054 or ffa:FFWV33_10370 or sfu:Sfum_3874 or tsm:ASU32_13775 | -
rxn16213_c: methaneselenol:NADP+ oxidoreductase | Methylselenic acid + 2 NADPH + 3 H+ <-> Methaneselenol + 2 H2O + 2 NADP | cytosol | 1.8.1.9 | gva:HMPREF0424_0054 or ffa:FFWV33_10370 or sfu:Sfum_3874 or tsm:ASU32_13775 | -
rxn23129_c: ATP:selenate adenylyltransferase | Selenate + ATP <-> PPi + Adenylylselenate | cytosol | 2.7.7.4 | azt:TSH58p_03810 or rpd:RPD_1153 or gak:X907_0578 or abq:ABAZ39_06030 or pmob:HG718_01310 or bsym:CIT39_26695 | -
rxn16206_c: 5-methyltetrahydropteroyltri-L-glutamate:L-selenohomocysteine Se-methyltransferase | Selenohomocysteine + 5-Methyltetrahydropteroyltri-L-glutamate <-> Tetrahydropteroyltri-L-glutamate + Selenomethionine | cytosol | 2.1.1.13, 2.1.1.14 | gva:HMPREF0424_0934 or daa:AKL17_2636 | -

Genes: gva:HMPREF0424_0054, ffa:FFWV33_10370, sfu:Sfum_3874, tsm:ASU32_13775, azt:TSH58p_03810, rpd:RPD_1153, gak:X907_0578, abq:ABAZ39_06030, pmob:HG718_01310, bsym:CIT39_26695, gva:HMPREF0424_0934, daa:AKL17_2636